ErbB signaling pathway - Zeus faber (John dory)
KEGG pathway zfa04012
Organism: Zeus faber (John dory) (Eukaryotes > Animals > Fishes > Zeiformes)
Projected from a reference pathway through KEGG orthologs, so not all of it need apply to this organism.
Only part of this genome's gene assignments is listed here.
Class: Environmental Information Processing > Signal transduction

Interactions and regulation (reference wiring, genes placed by orthology):
  egfra activates plcg1/LOC307229949, LOC307237441/LOC307245838 and crk/crkl/LOC307240524 by phosphorylation.
  egfra activates grb2a/grb2b.
  plcg1/LOC307229949 is linked to camk2d2 group (camk2d2, camk2b2, camk2g1, camk2d1, LOC307232795, LOC307239828) via D-myo-Inositol 1,4,5-trisphosphate.
  plcg1/LOC307229949 is linked to prkcbb/prkcg/LOC307228924 via Diacylglycerol.
  grb2a/grb2b activates sos1/sos2.
  grb2a/grb2b activates gab1.
  gab1 activates pik3ca group (pik3ca, pik3cb, pik3cd, pik3r3b, pik3r2, pik3r1, LOC307238242, LOC307247571, LOC307233178, LOC307238264).
  egfra activates shc1/shc2/shc3 by phosphorylation.
  shc1/shc2/shc3 activates grb2a/grb2b.
  egfra activates plcg1/LOC307229949, LOC307237441/LOC307245838 and crk/crkl/LOC307240524 by phosphorylation.
  egfra activates grb2a/grb2b.
  pak2b/pak6/LOC307239549 acts indirectly on map2k4a/map2k4b/map2k7.
  map2k4a/map2k4b/map2k7 activates mapk9 group (mapk9, mapk8a, mapk10, mapk8b) by phosphorylation.
  erbb4b/LOC307247939 activates shc1/shc2/shc3 by phosphorylation.
  erbb4b/LOC307247939 activates grb2a/grb2b and pik3ca group.
  mtor activates rps6kb1b/LOC307228789 by phosphorylation.
  mapk1/mapk3 activates myca by phosphorylation.
  erbb4b/LOC307247939 activates shc1/shc2/shc3 by phosphorylation.
  erbb4b/LOC307247939 activates grb2a/grb2b and pik3ca group.
  erbb4b/LOC307247939 activates LOC307237441/LOC307245838 by phosphorylation.

Genes:
  pik3ca (307231058): phosphatidylinositol-4,5-bisphosphate 3-kinase catalytic subunit alpha/beta/delta [K00922; EC 2.7.1.153]
  pik3cb (307234629): phosphatidylinositol-4,5-bisphosphate 3-kinase catalytic subunit alpha/beta/delta [K00922; EC 2.7.1.153]
  LOC307238242 (307238242): phosphatidylinositol-4,5-bisphosphate 3-kinase catalytic subunit alpha/beta/delta [K00922; EC 2.7.1.153]
  pik3cd (307241691): phosphatidylinositol-4,5-bisphosphate 3-kinase catalytic subunit alpha/beta/delta [K00922; EC 2.7.1.153]
  LOC307247571 (307247571): phosphatidylinositol-4,5-bisphosphate 3-kinase catalytic subunit alpha/beta/delta [K00922; EC 2.7.1.153]
  LOC307229949 (307229949): phosphatidylinositol phospholipase C, gamma-1 [K01116; EC 3.1.4.11]
  plcg1 (307241271): phosphatidylinositol phospholipase C, gamma-1 [K01116; EC 3.1.4.11]
  LOC307233178 (307233178): phosphoinositide-3-kinase regulatory subunit alpha/beta/delta [K02649]
  pik3r3b (307235478): phosphoinositide-3-kinase regulatory subunit alpha/beta/delta [K02649]
  LOC307238264 (307238264): phosphoinositide-3-kinase regulatory subunit alpha/beta/delta [K02649]
  pik3r2 (307238455): phosphoinositide-3-kinase regulatory subunit alpha/beta/delta [K02649]
  pik3r1 (307243249): phosphoinositide-3-kinase regulatory subunit alpha/beta/delta [K02649]
  sos1 (307228710): son of sevenless [K03099]
  sos2 (307239156): son of sevenless [K03099]
  egfra (307238154): epidermal growth factor receptor [K04361; EC 2.7.10.1]
  grb2a (307229366): growth factor receptor-bound protein 2 [K04364]
  grb2b (307236774): growth factor receptor-bound protein 2 [K04364]
  raf1a (307241156): RAF proto-oncogene serine/threonine-protein kinase [K04366; EC 2.7.11.1]
  mapk1 (307232466): mitogen-activated protein kinase 1/3 [K04371; EC 2.7.11.24]
  mapk3 (307237250): mitogen-activated protein kinase 1/3 [K04371; EC 2.7.11.24]
  myca (307245095): Myc proto-oncogene protein [K04377]
  pak2b (307231068): p21-activated kinase 2 [K04410; EC 2.7.11.1]
  LOC307239549 (307239549): p21-activated kinase 2 [K04410; EC 2.7.11.1]
  map2k4a (307237025): mitogen-activated protein kinase kinase 4 [K04430; EC 2.7.12.2]
  map2k4b (307245550): mitogen-activated protein kinase kinase 4 [K04430; EC 2.7.12.2]
  map2k7 (307228768): mitogen-activated protein kinase kinase 7 [K04431; EC 2.7.12.2]
  crk (307235324): C-crk adapter molecule crk [K04438]
  LOC307240524 (307240524): C-crk adapter molecule crk [K04438]
  crkl (307243423): C-crk adapter molecule crk [K04438]
  mapk9 (307236288): mitogen-activated protein kinase 8/9/10 (c-Jun N-terminal kinase) [K04440; EC 2.7.11.24]
  mapk8a (307242648): mitogen-activated protein kinase 8/9/10 (c-Jun N-terminal kinase) [K04440; EC 2.7.11.24]
  mapk10 (307242851): mitogen-activated protein kinase 8/9/10 (c-Jun N-terminal kinase) [K04440; EC 2.7.11.24]
  mapk8b (307245725): mitogen-activated protein kinase 8/9/10 (c-Jun N-terminal kinase) [K04440; EC 2.7.11.24]
  camk2d2 (307229175): calcium/calmodulin-dependent protein kinase (CaM kinase) II [K04515; EC 2.7.11.17]
  LOC307232795 (307232795): calcium/calmodulin-dependent protein kinase (CaM kinase) II [K04515; EC 2.7.11.17]
  LOC307239828 (307239828): calcium/calmodulin-dependent protein kinase (CaM kinase) II [K04515; EC 2.7.11.17]
  camk2b2 (307243329): calcium/calmodulin-dependent protein kinase (CaM kinase) II [K04515; EC 2.7.11.17]
  camk2g1 (307245524): calcium/calmodulin-dependent protein kinase (CaM kinase) II [K04515; EC 2.7.11.17]
  camk2d1 (307247275): calcium/calmodulin-dependent protein kinase (CaM kinase) II [K04515; EC 2.7.11.17]
  LOC307228789 (307228789): ribosomal protein S6 kinase beta [K04688; EC 2.7.11.1]
  rps6kb1b (307235208): ribosomal protein S6 kinase beta [K04688; EC 2.7.11.1]
  erbb4b (307244582): receptor tyrosine-protein kinase erbB-4 [K05085; EC 2.7.10.1]
  LOC307247939 (307247939): receptor tyrosine-protein kinase erbB-4 [K05085; EC 2.7.10.1]
  pak6 (307239047): p21-activated kinase 6 [K05735; EC 2.7.11.1]
  shc1 (307233634): SHC-transforming protein 1 [K06279]
  mtor (307241733): serine/threonine-protein kinase mTOR [K07203; EC 2.7.11.1]
  araf (307232273): A-Raf proto-oncogene serine/threonine-protein kinase [K08845; EC 2.7.11.1]
  gab1 (307229342): GRB2-associated-binding protein 1 [K09593]
  LOC307237441 (307237441): signal transducer and activator of transcription 5B [K11224]
  LOC307245838 (307245838): signal transducer and activator of transcription 5B [K11224]
  shc2 (307232108): SHC-transforming protein 2 [K17447]
  shc3 (307242768): SHC-transforming protein 3 [K17448]
  LOC307228924 (307228924): classical protein kinase C beta type [K19662; EC 2.7.11.13]
  prkcbb (307237454): classical protein kinase C beta type [K19662; EC 2.7.11.13]
  prkcg (307234234): classical protein kinase C gamma type [K19663; EC 2.7.11.13]
